Organism: Homo sapiens

Components:
1. HOXD4 (Homeobox protein Hox-D4, UniProt P09016)
2. ANKHD1 (Ankyrin repeat and KH domain-containing protein 1, UniProt Q8IWZ3)

hu.MAP: huMAP3_02121.1
Evidence: machine learning method evidence used in automatic assertion (ECO:0008004)

Complex: Predicted complex ANKHD1-HOXD4
Complex Portal accession: CPX-25595